Glycolysis in Acinetobacter beijerinckii CIP 110307
Subsystem of EMBL GEMs Acinetobacter beijerinckii CIP 110307, a genome-scale metabolic model of Acinetobacter beijerinckii CIP 110307. It holds 3 reactions and 1 gene.
The model file names no subsystems; reactions are grouped by the subsystem or pathway that their identifiers have in BiGG, VMH, KEGG or MetaCyc, so a group may be only a fragment of its pathway.

- ATP + 2 H+ + 2-Dehydro-D-gluconate => ADP + 6-Phospho-2-dehydro-D-gluconate in the cytosol. Dehydrogluconokinase (EC 2.7.1.13), no gene assigned.
- NADPH + 6-Phospho-2-dehydro-D-gluconate <=> 6-Phospho-D-gluconate + 2 H+ + NADP+ in the cytosol. Phosphogluconate 2 dehydrogenase (EC 1.1.1.43), encoded by F933_RS14685.
- FAD [cytosol] + D-Gluconate [periplasm] <=> FADH2 [cytosol] + 2-Dehydro-D-gluconate [periplasm]. GADktpp (EC 1.1.99.3), no gene assigned.